Organism: Spinacia oleracea
Source: PlantRegMap
Method: promoter scan with the factor's binding motif, no further support

Genes with the motif in their promoter (488):
Sp_000030_dhux, Sp_000340_siic, Sp_000591z22, Sp_000651z24, Sp_000961z38, Sp_001240_guga, Sp_001811z66, Sp_001870_qjoi, Sp_002150_dgyz, Sp_003560_jnme, Sp_004491z152, Sp_005070_ydxz, Sp_005341z269, Sp_005341z270, Sp_006220_yhuc, Sp_006710_ryth, Sp_007210_sudc, Sp_007280_ztct, Sp_008080_dihy, Sp_008100_hqwp, Sp_008390_xcze, Sp_009170_qhjk, Sp_010160_mrjf, Sp_010910_rzgh, Sp_011340_ydgz,
Sp_011630_jurn, Sp_011850_cnun, Sp_013260_kgki, Sp_013300_wqra, Sp_013781z670, Sp_013940_peni, Sp_015360_azij, Sp_016500_acrh, Sp_017230_urmr, Sp_017290_gcpc, Sp_019240_hqpd, Sp_021061z861, Sp_021500_adrn, Sp_021710_eeos, Sp_023090_ietn, Sp_023290_suca, Sp_023540_uhkk, Sp_023541z925, Sp_023920_ennd, Sp_024750_ticn, Sp_024870_skya, Sp_025370_naod, Sp_025590_cqja, Sp_025801z997, Sp_026700_gjri,
Sp_027841z1049, Sp_027980_ucxp, Sp_029230_wtge, Sp_029370_mtwq, Sp_029550_hqei, Sp_029600_rrar, Sp_031260_cwni, Sp_031340_mtkg, Sp_032320_oiac, Sp_033080_qtmw, Sp_033840_scsg, Sp_033861z1235, Sp_034131z1247, Sp_034220_totz, Sp_034480_qaqj, Sp_035570_wcjk, Sp_036380_yqtj, Sp_036670_fmwg, Sp_036890_xghz, Sp_037510_fxuf, Sp_037571z1434, Sp_037680_fxrq, Sp_038010_ttgg, Sp_038090_gkqa, Sp_040820_ijyr,
Sp_041301z1544, Sp_041790_joup, Sp_042660_cayn, Sp_042670_xrna, Sp_042820_oddy, Sp_043071z1638, Sp_043200_ftiu, Sp_043270_nsyn, Sp_043290_cdjg, Sp_043340_frka, Sp_043490_otnx, Sp_043610_mdsr, Sp_043620_pnxg, Sp_043820_hawa, Sp_045710_fhzt, Sp_047130_khty, Sp_047140_qwgn, Sp_047770_hdyf, Sp_048740_fcmf, Sp_049930_tmqc, Sp_050870_cctg, Sp_050981z1853, Sp_051350_uyzi, Sp_051490_eeej, Sp_052400_iqdo,
Sp_053021z1918, Sp_053980_fgqt, Sp_055030_itjt, Sp_056250_iudq, Sp_056810_quiy, Sp_057870_tqsi, Sp_059570_jzug, Sp_059771z2161, Sp_060060_gntj, Sp_060220_wmeo, Sp_060930_wnri, Sp_060990_rpeo, Sp_061120_hqdu, Sp_061490_hqzf, Sp_061500_erau, Sp_061520_hmkq, Sp_061780_xqqu, Sp_062350_wftn, Sp_063380_prjc, Sp_063470_pkcn, Sp_063740_epnr, Sp_064300_tyfs, Sp_064641z2292, Sp_064720_eahy, Sp_065290_rwzr,
Sp_065550_ojou, Sp_065870_iwor, Sp_066200_rden, Sp_066420_maks, Sp_066550_gaag, Sp_067000_pxaz, Sp_067320_osgz, Sp_067410_mppx, Sp_067960_onsg, Sp_068371z2394, Sp_070690_ozop, Sp_071160_yrmw, Sp_071220_xdnd, Sp_074000_sfue, Sp_074960_auii, Sp_074990_twqr, Sp_076470_aums, Sp_077580_njte, Sp_077640_fdcd, Sp_078191z2705, Sp_078571z2721, Sp_078590_xwso, Sp_079210_ehxz, Sp_079860_sxap, Sp_079940_dkpr,
Sp_081601z2882, Sp_082180_xyat, Sp_082840_wpan, Sp_082960_khmc, Sp_083571z2977, Sp_084870_wsxd, Sp_085230_xhfw, Sp_086570_otep, Sp_087560_yiuf, Sp_087730_kqtx, Sp_088720_xayj, Sp_088770_khde, Sp_089170_coeu, Sp_089730_izwn, Sp_089770_riey, Sp_089920_nacf, Sp_089970_mqho, Sp_090470_effr, Sp_090691z3201, Sp_090810_tysp, Sp_091650_orig, Sp_091820_hync, Sp_091850_ptre, Sp_093250_drtt, Sp_093700_wwof,
Sp_094310_wdgy, Sp_094550_ywcg, Sp_094590_hkdo, Sp_094600_ngrt, Sp_094850_pxmm, Sp_095240_kwon, Sp_095860_rumr, Sp_096180_cpkf, Sp_097161z3494, Sp_097280_sxre, Sp_097731z3508, Sp_097860_zutx, Sp_098560_twrn, Sp_098900_fhdg, Sp_098940_udza, Sp_099140_pntm, Sp_100450_pnjs, Sp_100560_fjjf, Sp_100650_mmsz, Sp_100781z3651, Sp_100981z3659, Sp_101010_pury, Sp_101260_ypsy, Sp_101810_rzkn, Sp_102320_hnkh,
Sp_103341z3745, Sp_103400_jpxi, Sp_103700_yhhy, Sp_103730_zsyy, Sp_104290_sucs, Sp_104311z3783, Sp_104400_ujwo, Sp_105200_smra, Sp_106470_shdg, Sp_106700_ahhk, Sp_107000_esjo, Sp_107261z3952, Sp_107261z3953, Sp_107680_ctwu, Sp_108111z4003, Sp_108861z4041, Sp_109890_iffq, Sp_111200_ptow, Sp_111811z4219, Sp_113120_nzaw, Sp_113320_qzou, Sp_115760_hjrn, Sp_115780_jtdu, Sp_116510_grgg, Sp_116900_egdp,
Sp_117420_taea, Sp_118500_gmjz, Sp_118620_ipyp, Sp_118880_focy, Sp_120240_wwkm, Sp_120390_uyny, Sp_122920_cxtc, Sp_123810_twmu, Sp_124700_prtp, Sp_125201z4740, Sp_125550_msrk, Sp_125601z4757, Sp_126200_ndmm, Sp_126720_tcjh, Sp_126810_dtdr, Sp_127860_jwst, Sp_128971z4904, Sp_129080_kuuo, Sp_129420_mqcj, Sp_129530_erqe, Sp_129771z4940, Sp_129990_yutj, Sp_130430_iokm, Sp_130880_gkqj, Sp_131251z5003,
Sp_131321z5007, Sp_131640_onnq, Sp_131781z5025, Sp_132410_qghf, Sp_132460_azyr, Sp_132690_fmwh, Sp_132721z5059, Sp_133271z5084, Sp_134971z5147, Sp_135380_jduw, Sp_135610_xops, Sp_136030_jirr, Sp_136860_jhjw, Sp_137030_mdqp, Sp_138171z5273, Sp_139370_zzrs, Sp_140051z5373, Sp_140180_aigd, Sp_140660_xfit, Sp_140830_qieh, Sp_140880_tats, Sp_140920_spaz, Sp_141711z5456, Sp_141730_smkp, Sp_142150_rwxr,
Sp_142800_wicp, Sp_144540_qrkr, Sp_145150_ityx, Sp_145301z5636, Sp_146910_xoqm, Sp_147460_ahew, Sp_147570_gdoz, Sp_147870_uxtc, Sp_147930_skaf, Sp_148251z5777, Sp_150251z5905, Sp_151341z5953, Sp_151830_siwq, Sp_152501z6019, Sp_152930_mcgx, Sp_154040_kfgd, Sp_154140_gatn, Sp_154281z6111, Sp_155220_gtmz, Sp_156470_anam, Sp_157130_zfyk, Sp_157830_zgfa, Sp_157851z6412, Sp_158021z6429, Sp_159580_xikd,
Sp_159770_euox, Sp_160141z6583, Sp_160950_paof, Sp_161540_noww, Sp_162120_sgrk, Sp_162841z6715, Sp_162920_peuy, Sp_163381z6751, Sp_163800_muze, Sp_164781z7005, Sp_164801z7056, Sp_164801z7057, Sp_165191z7154, Sp_165670_idcx, Sp_165931z7226, Sp_166351z7261, Sp_166371z7262, Sp_166831z7282, Sp_167020_tndi, Sp_168011z7374, Sp_168090_ptdx, Sp_169570_yknu, Sp_170580_hwdp, Sp_170630_gkqf, Sp_171800_xpjf,
Sp_172210_unfm, Sp_172250_capo, Sp_172330_whuw, Sp_172361z7711, Sp_172650_gazr, Sp_172800_nwdc, Sp_174320_omwa, Sp_174400_uesu, Sp_174751z7919, Sp_175651z7967, Sp_176150_kwrt, Sp_177140_fxna, Sp_178090_mekh, Sp_178251z8141, Sp_178761z8164, Sp_179270_hoyf, Sp_179660_yhcr, Sp_180120_fwfs, Sp_181390_moqi, Sp_181900_yhfn, Sp_181910_tohh, Sp_181950_rowj, Sp_182121z8510, Sp_182140_mqjg, Sp_183030_heee,
Sp_183181z8651, Sp_183181z8652, Sp_183251z8676, Sp_183351z8694, Sp_184001z8792, Sp_184400_kmji, Sp_184980_tijr, Sp_185020_zteh, Sp_185250_fted, Sp_185520_rkzu, Sp_185690_hpnh, Sp_185970_jcra, Sp_186010_jofh, Sp_186110_gfmt, Sp_186280_mgjn, Sp_187071z9109, Sp_187740_ekrc, Sp_188791z9317, Sp_189281z9382, Sp_189630_yaun, Sp_189991z9553, Sp_190821z9685, Sp_191000_htwf, Sp_191141z9703, Sp_191810_ikat,
Sp_192700_tihk, Sp_192831z9936, Sp_194421z10073, Sp_194490_sodf, Sp_194960_hfrm, Sp_195261z10188, Sp_197411z10498, Sp_197711z10591, Sp_198050_ttus, Sp_198060_hmzu, Sp_198131z10638, Sp_198890_xshx, Sp_199031z10726, Sp_199071z10756, Sp_199900_dtph, Sp_199940_uyzx, Sp_200170_opkz, Sp_200681z11023, Sp_201200_ypku, Sp_201421z11099, Sp_201610_zojr, Sp_202520_qxep, Sp_202741z11233, Sp_202921z11280, Sp_203010_hets,
Sp_203100_hwyn, Sp_203650_jdxh, Sp_203671z11611, Sp_204541z11771, Sp_204541z11790, Sp_204541z11791, Sp_205220_rqdc, Sp_205470_wkzz, Sp_205700_iuxa, Sp_206111z12007, Sp_206231z12017, Sp_206241z12025, Sp_206650_fkwe, Sp_206721z12095, Sp_207831z12437, Sp_207910_uwzk, Sp_208031z12516, Sp_208071z12755, Sp_208071z12798, Sp_208121z12907, Sp_208181z13062, Sp_208241z13470, Sp_208241z13485, Sp_208411z13898, Sp_208451z14019,
Sp_208451z14020, Sp_208451z14046, Sp_208451z14054, Sp_208451z14055, Sp_208491z14142, Sp_208491z14206, Sp_208551z14290, Sp_208571z14328, Sp_208571z14332, Sp_208581z14456, Sp_208591z14476, Sp_208591z14502, Sp_208661z14656, Sp_208661z14657, Sp_208661z14668, Sp_208661z14678, Sp_208670_arfa, Sp_208691z14716, Sp_208781z14898, Sp_208781z15063, Sp_208821z15189, Sp_208821z15210, Sp_208881z15343, Sp_208921z15386, Sp_209021z15599,
Sp_209221z15912, Sp_209231z15927, Sp_209261z16048, Sp_209271z16090, Sp_209321z16143, Sp_209361z16212, Sp_209391z16221, Sp_209431z16242, Sp_209631z16407, Sp_209631z16437, Sp_209671z16467, Sp_209721z16493, Sp_209721z16510, Sp_209831z16600, Sp_209841z16637, Sp_209971z16719, Sp_209981z16731, Sp_210001z16733, Sp_210001z16752, Sp_210001z16759, Sp_210021z16789, Sp_210401z17021, Sp_210571z17169, Sp_210831z17287, Sp_211401z17528,
Sp_211520_azac, Sp_211531z17591, Sp_211600_rjtp, Sp_211871z17746, Sp_212311z17917, Sp_212371z17952, Sp_212581z18024, Sp_212601z18035, Sp_212801z18056, Sp_213430_epsk, Sp_214520_nwtw, Sp_215221z18491, Sp_216390_weik

Regulon: Sp_117570_tude targets
